Pathway: Quorum sensing - Xanthobacter versatilis
KEGG pathway xau02024
Organism: Xanthobacter versatilis (Prokaryotes > Bacteria > Alphaproteobacteria > Xanthobacter)
Projected from a reference pathway through KEGG orthologs, so not all of it need apply to this organism.
Class: Cellular Processes > Cellular community - prokaryotes

[Interactions and regulation (reference wiring, genes placed by orthology)]
* Xaut_1076 [qseC] activates Xaut_1075 [qseB] and Xaut_3235 [kdpE] by phosphorylation.
* Xaut_4889 [traR] induces expression of Xaut_0595 [trbB] group (Xaut_0595 [trbB], Xaut_0699 [trbB], Xaut_0749 [trbB], Xaut_2878 [trbB], Xaut_3004 [trbB], Xaut_4000 [trbB], Xaut_0596 [trbC], Xaut_0698 [trbC], Xaut_0748 [trbC], Xaut_2879 [trbC], Xaut_3003 [trbC], Xaut_3999 [trbC], Xaut_0597 [trbD], Xaut_0697 [trbD], Xaut_0747 [trbD], Xaut_2880 [trbD], Xaut_3002 [trbD], Xaut_3998 [trbD], Xaut_0598 [trbE], Xaut_0696 [trbE], Xaut_0746 [trbE], Xaut_2881 [trbE], Xaut_3001 [trbE], Xaut_3997 [trbE], Xaut_0599 [trbJ], Xaut_0695 [trbJ], Xaut_0745 [trbJ], Xaut_2882 [trbJ], Xaut_3000 [trbJ], Xaut_3996 [trbJ], Xaut_0601 [trbL], Xaut_0693 [trbL], Xaut_0743 [trbL], Xaut_2884 [trbL], Xaut_2998 [trbL], Xaut_3994 [trbL], Xaut_0602 [trbF], Xaut_0692 [trbF], Xaut_0742 [trbF], Xaut_2885 [trbF], Xaut_2997 [trbF], Xaut_3993 [trbF], Xaut_0603 [trbG], Xaut_0691 [trbG], Xaut_0741 [trbG], Xaut_2886 [trbG], Xaut_2996 [trbG], Xaut_3992 [trbG], Xaut_0604 [trbI], Xaut_0690 [trbI], Xaut_0740 [trbI], Xaut_2887 [trbI], Xaut_2995 [trbI], Xaut_3991 [trbI]).

[Genes]
* Xaut_4393: RNA chaperone Hfq [K03666]
* Xaut_4378: anthranilate synthase component I [K01657; EC 4.1.3.27]
* Xaut_4377: glutamine amidotransferase of anthranilate synthase [K01658; EC 4.1.3.27]
* Xaut_3227: phospho-2-dehydro-3-deoxyheptonate aldolase [K01626; EC 2.5.1.54]
* Xaut_1326: phenazine biosynthesis protein PhzF family [K06998; EC 5.3.3.17]
* Xaut_1076: integral membrane sensor signal transduction histidine kinase [K07645; EC 2.7.13.3]
* Xaut_1075: two component transcriptional regulator, winged helix family [K07666]
* Xaut_3235: two component transcriptional regulator, winged helix family [K07667]
* Xaut_4889: Autoinducer-binding domain protein [K19732]
* Xaut_0595: P-type conjugative transfer ATPase TrbB [K20527; EC 7.4.2.8]
* Xaut_0699: P-type conjugative transfer ATPase TrbB [K20527; EC 7.4.2.8]
* Xaut_0749: P-type conjugative transfer ATPase TrbB [K20527; EC 7.4.2.8]
* Xaut_2878: P-type conjugative transfer ATPase TrbB [K20527; EC 7.4.2.8]
* Xaut_3004: P-type conjugative transfer ATPase TrbB [K20527; EC 7.4.2.8]
* Xaut_4000: P-type conjugative transfer ATPase TrbB [K20527; EC 7.4.2.8]
* Xaut_0596: Conjugal transfer protein TrbC [K20528]
* Xaut_0698: Conjugal transfer protein TrbC [K20528]
* Xaut_0748: Conjugal transfer protein TrbC [K20528]
* Xaut_2879: Conjugal transfer protein TrbC [K20528]
* Xaut_3003: Conjugal transfer protein TrbC [K20528]
* Xaut_3999: Conjugal transfer protein TrbC [K20528]
* Xaut_0597: conjugal transfer protein TrbB [K20529]
* Xaut_0697: conjugal transfer protein TrbB [K20529]
* Xaut_0747: conjugal transfer protein TrbB [K20529]
* Xaut_2880: conjugal transfer protein TrbB [K20529]
* Xaut_3002: conjugal transfer protein TrbB [K20529]
* Xaut_3998: conjugal transfer protein TrbB [K20529]
* Xaut_0598: AAA ATPase [K20530; EC 7.4.2.8]
* Xaut_0696: AAA ATPase [K20530; EC 7.4.2.8]
* Xaut_0746: AAA ATPase [K20530; EC 7.4.2.8]
* Xaut_2881: AAA ATPase [K20530; EC 7.4.2.8]
* Xaut_3001: AAA ATPase [K20530; EC 7.4.2.8]
* Xaut_3997: AAA ATPase [K20530; EC 7.4.2.8]
* Xaut_0599: P-type conjugative transfer protein TrbJ [K20266]
* Xaut_0695: P-type conjugative transfer protein TrbJ [K20266]
* Xaut_0745: P-type conjugative transfer protein TrbJ [K20266]
* Xaut_2882: P-type conjugative transfer protein TrbJ [K20266]
* Xaut_3000: P-type conjugative transfer protein TrbJ [K20266]
* Xaut_3996: P-type conjugative transfer protein TrbJ [K20266]
* Xaut_0601: P-type conjugative transfer protein TrbL [K07344]
* Xaut_0693: P-type conjugative transfer protein TrbL [K07344]
* Xaut_0743: P-type conjugative transfer protein TrbL [K07344]
* Xaut_2884: P-type conjugative transfer protein TrbL [K07344]
* Xaut_2998: P-type conjugative transfer protein TrbL [K07344]
* Xaut_3994: P-type conjugative transfer protein TrbL [K07344]
* Xaut_0602: Conjugal transfer protein [K20531]
* Xaut_0692: Conjugal transfer protein [K20531]
* Xaut_0742: Conjugal transfer protein [K20531]
* Xaut_2885: Conjugal transfer protein [K20531]
* Xaut_2997: Conjugal transfer protein [K20531]
* Xaut_3993: Conjugal transfer protein [K20531]
* Xaut_0603: P-type conjugative transfer protein TrbG [K20532]
* Xaut_0691: P-type conjugative transfer protein TrbG [K20532]
* Xaut_0741: P-type conjugative transfer protein TrbG [K20532]
* Xaut_2886: P-type conjugative transfer protein TrbG [K20532]
* Xaut_2996: P-type conjugative transfer protein TrbG [K20532]
* Xaut_3992: P-type conjugative transfer protein TrbG [K20532]
* Xaut_0604: conjugation TrbI family protein [K20533]
* Xaut_0690: conjugation TrbI family protein [K20533]
* Xaut_0740: conjugation TrbI family protein [K20533]
* Xaut_2887: conjugation TrbI family protein [K20533]
* Xaut_2995: conjugation TrbI family protein [K20533]
* Xaut_3991: conjugation TrbI family protein [K20533]
* Xaut_0857: extracellular solute-binding protein family 1 [K02055]
* Xaut_0863: extracellular solute-binding protein family 1 [K02055]
* Xaut_2152: putative periplasmic solute-binding protein [K02055]
* Xaut_2577: extracellular solute-binding protein family 1 [K02055]
* Xaut_0859: binding-protein-dependent transport systems inner membrane component [K02053]
* Xaut_0865: binding-protein-dependent transport systems inner membrane component [K02053]
* Xaut_2150: binding-protein-dependent transport systems inner membrane component [K02053]
* Xaut_2151: binding-protein-dependent transport systems inner membrane component [K02053]
* Xaut_2579: binding-protein-dependent transport systems inner membrane component [K02053]
* Xaut_0858: binding-protein-dependent transport systems inner membrane component [K02054]
* Xaut_0864: binding-protein-dependent transport systems inner membrane component [K02054]
* Xaut_2578: binding-protein-dependent transport systems inner membrane component [K02054]
* Xaut_0860: ABC transporter related [K02052]
* Xaut_2149: ABC transporter related [K02052]
* Xaut_2580: spermidine/putrescine ABC transporter ATPase subunit [K02052]
* Xaut_0004: Extracellular ligand-binding receptor [K01999]
* Xaut_0042: Extracellular ligand-binding receptor [K01999]
* Xaut_0430: Extracellular ligand-binding receptor [K01999]
* Xaut_0645: Extracellular ligand-binding receptor [K01999]
* Xaut_0893: Extracellular ligand-binding receptor [K01999]
* Xaut_1050: Extracellular ligand-binding receptor [K01999]
* Xaut_1298: putative ABC branched-chain amino transporter, periplasmic binding protein [K01999]
* Xaut_1352: Extracellular ligand-binding receptor [K01999]
* Xaut_1437: extracellular ligand-binding receptor [K01999]
* Xaut_1502: Extracellular ligand-binding receptor [K01999]
* Xaut_1561: Extracellular ligand-binding receptor [K01999]
* Xaut_1562: Extracellular ligand-binding receptor [K01999]
* Xaut_1573: conserved hypothetical branched-chain amino acid ABC transporter [K01999]
* Xaut_1578: ABC transporter substrate-binding protein [K01999]
* Xaut_1620: Extracellular ligand-binding receptor [K01999]
* Xaut_1706: Extracellular ligand-binding receptor [K01999]
* Xaut_1864: branched-chain amino acid ABC transport system substrate-binding protein [K01999]
* Xaut_2694: putative substrate-binding protein [K01999]
* Xaut_2706: Extracellular ligand-binding receptor [K01999]
* Xaut_3229: putative ABC branched-chain amino transporter, periplasmic binding protein [K01999]
* Xaut_3348: extracellular ligand-binding receptor [K01999]
* Xaut_3905: Extracellular ligand-binding receptor [K01999]
* Xaut_4053: Extracellular ligand-binding receptor [K01999]
* Xaut_4060: Extracellular ligand-binding receptor [K01999]
* Xaut_4079: ABC-type branched-chain amino acid transport system, periplasmic component [K01999]
* Xaut_4215: Extracellular ligand-binding receptor [K01999]
* Xaut_5024: extracellular ligand-binding receptor [K01999]
* Xaut_5035: conserved hypothetical protein [K01999]
* Xaut_0005: inner-membrane translocator [K01997]
* Xaut_0046: inner-membrane translocator [K01997]
* Xaut_0429: inner-membrane translocator [K01997]
* Xaut_0644: inner-membrane translocator [K01997]
* Xaut_0892: inner-membrane translocator [K01997]
* Xaut_1046: inner-membrane translocator [K01997]
* Xaut_1353: inner-membrane translocator [K01997]
* Xaut_1438: inner-membrane translocator [K01997]
* Xaut_1501: inner-membrane translocator [K01997]
* Xaut_1563: inner-membrane translocator [K01997]
* Xaut_1574: inner-membrane translocator [K01997]
* Xaut_1619: inner-membrane translocator [K01997]
* Xaut_1707: inner-membrane translocator [K01997]
* Xaut_1862: inner-membrane translocator [K01997]
* Xaut_2705: inner-membrane translocator [K01997]
* Xaut_3900: inner-membrane translocator [K01997]
* Xaut_4054: inner-membrane translocator [K01997]
* Xaut_4061: inner-membrane translocator [K01997]
* Xaut_4216: inner-membrane translocator [K01997, K01998]
* Xaut_5037: inner-membrane translocator [K01997]
* Xaut_0045: inner-membrane translocator [K01998]
* Xaut_0428: ABC transporter related [K01995, K01996, K01998]
* Xaut_0643: inner-membrane translocator [K01998]
* Xaut_0891: inner-membrane translocator [K01998]
* Xaut_1047: inner-membrane translocator [K01998]
* Xaut_1354: inner-membrane translocator [K01998]
* Xaut_1439: inner-membrane translocator [K01998]
* Xaut_1500: inner-membrane translocator [K01998]
* Xaut_1575: inner-membrane translocator [K01998]
* Xaut_1618: ABC transporter related [K01995, K01998]
* Xaut_1708: inner-membrane translocator [K01998]
* Xaut_1863: inner-membrane translocator [K01998]
* Xaut_2704: ABC transporter related [K01995, K01996, K01998]
* Xaut_3901: inner-membrane translocator [K01998]
* Xaut_4055: ABC transporter related [K01995, K01998]
* Xaut_4062: ABC transporter related [K01995, K01998]
* Xaut_5036: inner-membrane translocator [K01998]
* Xaut_0007: ABC transporter related [K01995]
* Xaut_0044: ABC transporter related [K01995]
* Xaut_0642: ABC transporter related [K01995]
* Xaut_0890: ABC transporter related [K01995]
* Xaut_1048: ABC transporter related [K01995, K01996]
* Xaut_1355: ABC transporter related [K01995]
* Xaut_1435: ABC transporter related [K01995]
* Xaut_1499: ABC transporter related [K01995]
* Xaut_1565: ABC transporter related [K01995]
* Xaut_1576: ABC transporter related [K01995]
* Xaut_1709: ABC transporter related [K01995]
* Xaut_1860: ABC transporter related [K01995]
* Xaut_3902: ABC transporter related [K01995]
* Xaut_4217: ABC transporter related [K01995]
* Xaut_5038: ABC transporter related [K01995]
* Xaut_0008: ABC transporter related [K01996]
* Xaut_0043: ABC transporter related [K01996]
* Xaut_0641: ABC transporter related [K01996]
* Xaut_0889: ABC transporter related [K01996]
* Xaut_1356: ABC transporter related [K01996]
* Xaut_1436: ABC transporter related [K01996]
* Xaut_1498: ABC transporter related [K01996]
* Xaut_1566: ABC transporter related [K01996]
* Xaut_1577: ABC transporter related [K01996]
* Xaut_1617: ABC transporter related [K01996]
* Xaut_1710: ABC transporter related [K01996]
* Xaut_1865: ABC transporter related [K01996]
* Xaut_3903: ABC transporter related [K01996]
* Xaut_4056: ABC transporter related [K01996]
* Xaut_4063: ABC transporter related [K01996]
* Xaut_4218: ABC transporter related [K01996]
* Xaut_5034: ABC transporter related [K01996]
* Xaut_1006: AMP-dependent synthetase and ligase [K01897; EC 6.2.1.3]
* Xaut_1861: AMP-dependent synthetase and ligase [K01897; EC 6.2.1.3]
* Xaut_4440: AMP-dependent synthetase and ligase [K01897; EC 6.2.1.3]
* Xaut_5039: AMP-dependent synthetase and ligase [K01897; EC 6.2.1.3]
* Xaut_1888: ferric uptake regulator, Fur family [K09823]
* Xaut_2038: GTP cyclohydrolase II [K01497; EC 3.5.4.25]
* Xaut_2037: bifunctional deaminase-reductase domain protein [K11752; EC 3.5.4.26, 1.1.1.193]
* Xaut_4278: riboflavin biosynthesis protein RibD [K11752; EC 3.5.4.26, 1.1.1.193]
* Xaut_4169: RND efflux system, outer membrane lipoprotein, NodT family [K18139]
* Xaut_0290: extracellular solute-binding protein family 5 [K02035]
* Xaut_2760: extracellular solute-binding protein family 5 [K02035]
* Xaut_2761: extracellular solute-binding protein family 5 [K02035]
* Xaut_3381: 4-phytase [K02035]
* Xaut_3867: extracellular solute-binding protein family 5 [K02035]
* Xaut_4660: extracellular solute-binding protein family 5 [K02035]
* Xaut_2762: binding-protein-dependent transport systems inner membrane component [K02033]
* Xaut_3380: binding-protein-dependent transport systems inner membrane component [K02033]
* Xaut_4659: binding-protein-dependent transport systems inner membrane component [K02033]
* Xaut_2763: binding-protein-dependent transport systems inner membrane component [K02034]
* Xaut_3379: binding-protein-dependent transport systems inner membrane component [K02034]
* Xaut_4658: binding-protein-dependent transport systems inner membrane component [K02034]
* Xaut_2764: oligopeptide/dipeptide ABC transporter, ATPase subunit [K02031]
* Xaut_3377: oligopeptide/dipeptide ABC transporter, ATPase subunit [K02031]
* Xaut_4657: ABC transporter related [K02031]
* Xaut_2765: oligopeptide/dipeptide ABC transporter, ATPase subunit [K02032]
* Xaut_3378: oligopeptide/dipeptide ABC transporter, ATPase subunit [K02032]
* Xaut_1921: 60 kDa inner membrane insertion protein [K03217]
* Xaut_4309: protein-export membrane protein SecD [K12257]
* Xaut_3358: preprotein translocase, SecE subunit [K03073]
* Xaut_4199: preprotein translocase, SecG subunit [K03075]
* Xaut_4778: preprotein translocase, SecY subunit [K03076]
* Xaut_4308: preprotein translocase, YajC subunit [K03210]
* Xaut_0512: preprotein translocase, SecA subunit [K03070; EC 7.4.2.8]
* Xaut_0413: signal recognition particle-docking protein FtsY [K03110]
* Xaut_1805: protein-export protein SecB [K03071]
* Xaut_1464: signal recognition particle protein [K03106; EC 3.6.5.4]
